Pathway: Terpenoid backbone biosynthesis - Mycolicibacterium rufum
KEGG pathway mrf00900
Organism: Mycolicibacterium rufum (Prokaryotes > Bacteria > Actinomycetota > Mycolicibacterium)
Derived from the reference map by orthology, which does not show that the pathway is active here.
Class: Metabolism > Metabolism of terpenoids and polyketides

Terpenoids, also known as isoprenoids, are a large class of natural products consisting of isoprene (C5) units. There are two biosynthetic pathways, the mevalonate pathway and the non-mevalonate pathway or the MEP/DOXP pathway, for the terpenoid building blocks: isopentenyl diphosphate (IPP) and dimethylallyl diphosphate (DMAPP). The action of prenyltransferases then generates higher-order building blocks: geranyl diphosphate (GPP), farsenyl diphosphate (FPP), and geranylgeranyl diphosphate (GGPP), which are the precursors of monoterpenoids (C10), sesquiterpenoids (C15), and diterpenoids (C20), respectively. Condensation of these building blocks gives rise to the precursors of sterols (C30) and carotenoids (C40). The MEP/DOXP pathway is absent in higher animals and fungi, but in green plants the MEP/DOXP and mevalonate pathways co-exist in separate cellular compartments. The MEP/DOXP pathway, operating in the plastids, is responsible for the formation of essential oil monoterpenes and linalyl acetate, some sesquiterpenes, diterpenes, and carotenoids and phytol. The mevalonate pathway, operating in the cytosol, gives rise to triterpenes, sterols, and most sesquiterpenes.

## C5 isoprenoid biosynthesis, non-mevalonate pathway (module M00096, complete in this genome)
1) D-Glyceraldehyde 3-phosphate + Pyruvate <=> 1-Deoxy-D-xylulose 5-phosphate. Pyruvate + D-Glyceraldehyde 3-phosphate <=> 1-Deoxy-D-xylulose 5-phosphate + CO2 (R05636, EC 2.2.1.7). Catalysed by 1-deoxy-D-xylulose-5-phosphate synthase: dxs (MJO55_11155).
2) 1-Deoxy-D-xylulose 5-phosphate => 2-C-Methyl-D-erythritol 4-phosphate. 2-C-Methyl-D-erythritol 4-phosphate + NADP+ <=> 1-Deoxy-D-xylulose 5-phosphate + NADPH + H+ (R05688, EC 1.1.1.267). Catalysed by 1-deoxy-D-xylulose-5-phosphate reductoisomerase: dxr (MJO55_10200).
3) 2-C-Methyl-D-erythritol 4-phosphate => 4-(Cytidine 5'-diphospho)-2-C-methyl-D-erythritol. 2-C-Methyl-D-erythritol 4-phosphate + CTP <=> 4-(Cytidine 5'-diphospho)-2-C-methyl-D-erythritol + Diphosphate (R05633, EC 2.7.7.60). Catalysed by 2-C-methyl-D-erythritol 4-phosphate cytidylyltransferase: MJO55_18645, MJO55_18650.
4) 4-(Cytidine 5'-diphospho)-2-C-methyl-D-erythritol => 2-Phospho-4-(cytidine 5'-diphospho)-2-C-methyl-D-erythritol. 4-(Cytidine 5'-diphospho)-2-C-methyl-D-erythritol + ATP <=> 2-Phospho-4-(cytidine 5'-diphospho)-2-C-methyl-D-erythritol + ADP (R05634, EC 2.7.1.148). Catalysed by 4-diphosphocytidyl-2-C-methyl-D-erythritol kinase: MJO55_21900.
5) 2-Phospho-4-(cytidine 5'-diphospho)-2-C-methyl-D-erythritol => 2-C-Methyl-D-erythritol 2,4-cyclodiphosphate. 2-Phospho-4-(cytidine 5'-diphospho)-2-C-methyl-D-erythritol <=> 2-C-Methyl-D-erythritol 2,4-cyclodiphosphate + CMP (R05637, EC 4.6.1.12). Catalysed by 2-C-methyl-D-erythritol 2,4-cyclodiphosphate synthase: ispF (MJO55_24270).
6) 2-C-Methyl-D-erythritol 2,4-cyclodiphosphate => 1-Hydroxy-2-methyl-2-butenyl 4-diphosphate. 2-C-Methyl-D-erythritol 2,4-cyclodiphosphate + 2 Reduced ferredoxin <=> 1-Hydroxy-2-methyl-2-butenyl 4-diphosphate + H2O + 2 Oxidized ferredoxin (R08689, EC 1.17.7.1). Catalysed by (E)-4-hydroxy-3-methylbut-2-enyl-diphosphate synthase: ispG (MJO55_10210). Alternatively: 1-Hydroxy-2-methyl-2-butenyl 4-diphosphate + H2O + Oxidized flavodoxin <=> 2-C-Methyl-D-erythritol 2,4-cyclodiphosphate + Reduced flavodoxin (R10859, EC 1.17.7.3). Catalysed by (E)-4-hydroxy-3-methylbut-2-enyl-diphosphate synthase: ispG.
7) 1-Hydroxy-2-methyl-2-butenyl 4-diphosphate => Isopentenyl diphosphate. 1-Hydroxy-2-methyl-2-butenyl 4-diphosphate + 2 Reduced ferredoxin + 2 H+ <=> Isopentenyl diphosphate + 2 Oxidized ferredoxin + H2O (R05884, EC 1.17.7.4). Catalysed by 4-hydroxy-3-methylbut-2-en-1-yl diphosphate reductase: MJO55_20960.
8) Isopentenyl diphosphate <=> Dimethylallyl diphosphate (R01123, EC 5.3.3.2). Catalysed by isopentenyl-diphosphate Delta-isomerase: idi (MJO55_06585), fni (MJO55_09805).

## C10-C20 isoprenoid biosynthesis, bacteria (module M00364, complete in this genome)
1) Dimethylallyl diphosphate + Isopentenyl diphosphate => Geranyl diphosphate. Dimethylallyl diphosphate + Isopentenyl diphosphate <=> Diphosphate + Geranyl diphosphate (R01658, EC 2.5.1.1). Catalysed by geranylgeranyl diphosphate synthase, type I: MJO55_06560, MJO55_16455; geranylgeranyl diphosphate synthase, type II: MJO55_11775.
2) Geranyl diphosphate + Isopentenyl diphosphate => trans,trans-Farnesyl diphosphate. Geranyl diphosphate + Isopentenyl diphosphate <=> Diphosphate + trans,trans-Farnesyl diphosphate (R02003, EC 2.5.1.10). Catalysed by geranylgeranyl diphosphate synthase, type I: MJO55_06560, MJO55_16455; geranylgeranyl diphosphate synthase, type II: MJO55_11775.
3) trans,trans-Farnesyl diphosphate + Isopentenyl diphosphate => Geranylgeranyl diphosphate. trans,trans-Farnesyl diphosphate + Isopentenyl diphosphate <=> Diphosphate + Geranylgeranyl diphosphate (R02061, EC 2.5.1.29). Catalysed by geranylgeranyl diphosphate synthase, type I: MJO55_06560, MJO55_16455; geranylgeranyl diphosphate synthase, type II: MJO55_11775.

## Further reactions
  Acetyl-CoA <=> Acetoacetyl-CoA. 2 Acetyl-CoA <=> CoA + Acetoacetyl-CoA (R00238, EC 2.3.1.9). Catalysed by acetyl-CoA C-acetyltransferase: MJO55_22455, MJO55_23025, MJO55_23840, MJO55_23980, MJO55_24045, MJO55_01240, MJO55_07715, MJO55_09025, MJO55_09040, MJO55_14245, MJO55_16235, MJO55_18785, MJO55_19540, MJO55_21175, MJO55_22210.
  Geranyl diphosphate + Isopentenyl diphosphate => 2-cis,6-trans-Farnesyl diphosphate. Geranyl diphosphate + Isopentenyl diphosphate <=> 2-cis,6-trans-Farnesyl diphosphate + Diphosphate (R08528, EC 2.5.1.68). Catalysed by short-chain Z-isoprenyl diphosphate synthase: MJO55_21095.
  2-cis,6-trans-Farnesyl diphosphate => trans,octacis-Decaprenyl diphosphate. 2-cis,6-trans-Farnesyl diphosphate + 7 Isopentenyl diphosphate <=> trans,octacis-Decaprenyl diphosphate + 7 Diphosphate (R09244, EC 2.5.1.86). Catalysed by trans,polycis-decaprenyl diphosphate synthase: MJO55_17350.
  1-Hydroxy-2-methyl-2-butenyl 4-diphosphate => Dimethylallyl diphosphate. Dimethylallyl diphosphate + 2 Oxidized ferredoxin + H2O <=> 1-Hydroxy-2-methyl-2-butenyl 4-diphosphate + 2 Reduced ferredoxin + 2 H+ (R08210, EC 1.17.7.4). Catalysed by 4-hydroxy-3-methylbut-2-en-1-yl diphosphate reductase: MJO55_20960.

## Modules complete in this genome
  C10-C20 isoprenoid biosynthesis, bacteria (M00364)
  C10-C20 isoprenoid biosynthesis, archaea (M00365)
  C5 isoprenoid biosynthesis, non-mevalonate pathway (M00096)
